Organism: Salinicoccus sediminis. Proteins placed by automatic annotation (unreviewed entries).

Sub-pathway: D-glyceraldehyde 3-phosphate and glycerone phosphate from D-glucose
Step 2 of 4: glucose-6-phosphate isomerase (EC 5.3.1.9). Genes: pgi (WN59_10745, A0A0M2SMG1)
  alpha-D-glucose 6-phosphate = beta-D-fructose 6-phosphate [RHEA:11816]
Step 3 of 4: 6-phosphofructokinase (EC 2.7.1.11). Genes: pfkA (WN59_02655, A0A0M2SPX3)
  beta-D-fructose 6-phosphate + ATP = beta-D-fructose 1,6-bisphosphate + ADP + H(+) [RHEA:16109]
Step 4 of 4: fructose-bisphosphate aldolase (EC 4.1.2.13). Genes: fda (WN59_12615, A0A0M2SJ64), WN59_05895 (A0A0M2SKE9)
  beta-D-fructose 1,6-bisphosphate = D-glyceraldehyde 3-phosphate + dihydroxyacetone phosphate [RHEA:14729]

Sub-pathway: D-glyceraldehyde 3-phosphate from glycerone phosphate
Step 1 of 1: triose-phosphate isomerase (EC 5.3.1.1). Genes: tpiA (WN59_11205, A0A0M2SKE6)
  D-glyceraldehyde 3-phosphate = dihydroxyacetone phosphate [RHEA:18585]

Sub-pathway: pyruvate from D-glyceraldehyde 3-phosphate
Step 2 of 5: phosphoglycerate kinase (EC 2.7.2.3). Genes: pgk (WN59_11210, A0A0M2SMP1)
  (2R)-3-phosphoglycerate + ATP = (2R)-3-phospho-glyceroyl phosphate + ADP [RHEA:14801]
Step 3 of 5: phosphoglycerate mutase (2,3-diphosphoglycerate-dependent) (EC 5.4.2.11); phosphoglycerate mutase (2,3-diphosphoglycerate-independent) (EC 5.4.2.12). Genes: gpmI (WN59_11200, A0A0M2SNB2)
  (2R)-2-phosphoglycerate = (2R)-3-phosphoglycerate [RHEA:15901]
Step 4 of 5: phosphopyruvate hydratase (EC 4.2.1.11). Genes: eno (WN59_11195, A0A0M2SHE8)
  (2R)-2-phosphoglycerate = phosphoenolpyruvate + H2O [RHEA:10164]
Step 5 of 5: pyruvate kinase (EC 2.7.1.40). Genes: WN59_12830 (A0A0M2SJA0), WN59_02650 (A0A0M2SSW7)
  pyruvate + ATP = phosphoenolpyruvate + ADP + H(+) [RHEA:18157]

Pathway: glycolysis (carbohydrate degradation) in Salinicoccus sediminis.
